Organism: Aegilops tauschii
Source: MapMan bin assignment (PLAZA 5.0)

Ligase (4):
AET4Gv20114300, AET4Gv20885000, AET4Gv20288600, AET7Gv20502300

Ligase (3):
AET1Gv20247200, AET2Gv21169700, AET5Gv20871900

Ligase (3):
AET2Gv20802300, AET6Gv20829700, AET7Gv21263100

Ligase (5):
AET1Gv20550600, AET2Gv20306900, AET3Gv20046800, AET3Gv20377300, AET5Gv20124100

Ligase (3):
AET5Gv21024400, AET4Gv20065800, AET6Gv20599900

Ligase (5):
AET3Gv20778300, AET4Gv20609000, AET4Gv20629400, AET5Gv20196600, AET7Gv20976300

Ligase (1):
AET5Gv20261900

Ligase heterodimer (4):
AET1Gv20506800, AET5Gv20252000, AET5Gv20515900, AET6Gv20792200

Ligase (4):
AET1Gv20527700, AET2Gv20553400, AET3Gv20935100, AET7Gv20510600

Ligase (2):
AET4Gv20646600, AET6Gv20821500

Ligase (3):
AET1Gv20580700 AET3Gv20150800 AET6Gv20713100

Ligase (1):
AET1Gv20274400

Ligase (3):
AET7Gv20635000, AET3Gv20660300, AET5Gv20268200

Ligase (4):
AET1Gv20383800, AET1Gv20787600, AET6Gv20441100, AET7Gv20760900

Ligase (2):
AET3Gv20264400, AET1Gv20428700

Ligase (3):
AET2Gv20521700, AET2Gv21247900, AET7Gv20056000

Ligase (2):
AET5Gv20404700, AET5Gv20752200

Ligase (4):
AET1Gv20372500, AET1Gv20957300, AET4Gv20737600, AET5Gv20831000

Ligase (2):
AET3Gv20247000, AET7Gv21192700

Ligase (4):
AET1Gv20822100, AET1Gv20888500, AET3Gv20421300, AET6Gv20177000

Amidotransferase complex (3):
AET6Gv20268200, AET5Gv20868000, AET2Gv21145800

Ligase (3):
AET2Gv20654200, AET7Gv20010400, AET7Gv20648000

MapMan bin: Protein biosynthesis > aminoacyl-tRNA synthetase activities
Identifier: 17.2
Parent bin: Protein biosynthesis
Child terms with annotated genes: Protein biosynthesis > aminoacyl-tRNA synthetase activities > alanine-tRNA ligase (4); Protein biosynthesis > aminoacyl-tRNA synthetase activities > histidine-tRNA ligase (3); Protein biosynthesis > aminoacyl-tRNA synthetase activities > isoleucine-tRNA ligase (3); Protein biosynthesis > aminoacyl-tRNA synthetase activities > leucine-tRNA ligase (5); Protein biosynthesis > aminoacyl-tRNA synthetase activities > lysine-tRNA ligase (3); Protein biosynthesis > aminoacyl-tRNA synthetase activities > methionine-tRNA ligase (5); Protein biosynthesis > aminoacyl-tRNA synthetase activities > phenylalanine-tRNA ligase (1); Protein biosynthesis > aminoacyl-tRNA synthetase activities > phenylalanine-tRNA ligase heterodimer (4); Protein biosynthesis > aminoacyl-tRNA synthetase activities > proline-tRNA ligase (4); Protein biosynthesis > aminoacyl-tRNA synthetase activities > serine-tRNA ligase (2); Protein biosynthesis > aminoacyl-tRNA synthetase activities > threonine-tRNA ligase (3); Protein biosynthesis > aminoacyl-tRNA synthetase activities > arginine-tRNA ligase (1); Protein biosynthesis > aminoacyl-tRNA synthetase activities > tryptophan-tRNA ligase (3); Protein biosynthesis > aminoacyl-tRNA synthetase activities > tyrosine-tRNA ligase (4); Protein biosynthesis > aminoacyl-tRNA synthetase activities > valine-tRNA ligase (2); Protein biosynthesis > aminoacyl-tRNA synthetase activities > asparagine-tRNA ligase (3); Protein biosynthesis > aminoacyl-tRNA synthetase activities > aspartate-tRNA ligase (2); Protein biosynthesis > aminoacyl-tRNA synthetase activities > cysteine-tRNA ligase (4); Protein biosynthesis > aminoacyl-tRNA synthetase activities > glutamine-tRNA ligase (2); Protein biosynthesis > aminoacyl-tRNA synthetase activities > glutamate-tRNA ligase (4); Protein biosynthesis > aminoacyl-tRNA synthetase activities > glutamyl-tRNA-dependent amidotransferase complex (3); Protein biosynthesis > aminoacyl-tRNA synthetase activities > glycine-tRNA ligase (3)
